# Pantothenate and CoA Biosynthesis (SMP0318117, PW323785)

Organism: Bacteroides cellulosilyticus DSM 14838
Category: Metabolite Pathway / Metabolic
Propagated by homology from SMP0000848

## Summary
The CoA biosynthesis requires compounds from two other pathways: aspartate metabolism and valine biosynthesis. It requires a Beta-Alanine and R-pantoate. The compound (R)-pantoate is generated in two reactions, as shown by the interaction of alpha-ketoisovaleric acid, 5,10 methylene-THF and water through a 3-methyl-2-oxobutanoate hydroxymethyltransferase resulting in a tetrahydrofolic acid and a 2-dehydropantoate. 2-dehydropantoate interacts with hydrogen through a NADPH driven acetohydroxy acid isomeroreductase resulting in the release of NADP and R-pantoate. On the other hand L-aspartic acid interacts with a hydrogen ion and gets decarboxylated through an Aspartate 1- decarboxylase resulting in a carbon dioxide and a Beta-alanine. Beta-alanine and R-pantoate interact with an ATP driven pantothenate synthetase resulting in pyrophosphate, AMP, hydrogen ion and pantothenic acid. Pantothenic acid is phosphorylated through a ATP-driven pantothenate kinase resulting in a ADP, a hydrogen ion and D-4'-Phosphopantothenate. The latter interacts with a CTP and a L-cysteine resulting in a fused 4'phosphopantothenoylcysteine decarboxylase and phosphopantothenoylcysteine synthetase resulting in a hydrogen ion, a pyrophosphate, a CMP and 4-phosphopantothenoylcysteine. The latter compound interacts with a hydrogen ion through a fused 4'-phosphopantothenoylcysteine decarboxylase and phosphopantothenoylcysteine synthetase resulting in the release of carbon dioxide and 4-phosphopantetheine. 4-phosphopantetheine reacts with ATP, hydrogen ion and an phosphopantetheine adenylyltransferase resulting in a release of pyrophosphate, and dephospho-CoA. Dephospho-CoA reacts with an ATP driven dephospho-CoA kinase resulting in a ADP , a hydrogen ion and a Coenzyme A. Dephospho-CoA also reacts with 2-(5''-triphosphoribosyl)-3'-dephosphocoenzyme-A synthase (citG) to form both adenine and 2'-(5-Triphosphoribosyl)-3'-dephospho-CoA. In this pathway, all enzymes are essential for the cell growth. Biosynthetic pathway for producing CoA is same for most organisms (with exception of differences in the functionality of involved enzymes). In plants, every step is catalyzed by monofunctional enzymes instead of biofunctional enzymes.

## Reactions among these elements
1. 4'-phosphopantetheine + Adenosine triphosphate + Hydrogen Ion => Pyrophosphate + Dephospho-CoA; catalysed by phosphopantetheine adenylyltransferase
2. Dephospho-CoA + Adenosine triphosphate => Hydrogen Ion + Adenosine diphosphate + Coenzyme A; catalysed by dephospho-CoA kinase
3. L-Aspartic acid + Hydrogen Ion => Carbon dioxide + β-alanine; catalysed by aspartate 1-decarboxylase
4. β-Alanine + Adenosine triphosphate + (R)-pantoate => Adenosine monophosphate + Pyrophosphate + Hydrogen Ion + Pantothenic acid; catalysed by pantothenate synthetase
5. β-Alanine + Adenosine triphosphate => Adenosine monophosphate + Pyrophosphate + Hydrogen Ion; catalysed by pantothenate synthetase
6. α-Ketoisovaleric acid + 5,10-Methylene-THF + Water => Tetrahydrofolic acid + 2-dehydropantoate; catalysed by 3-methyl-2-oxobutanoate hydroxymethyltransferase

## Compounds and other labels in the diagram
(R)-pantoate; 2'-(5-Triphosphoribosyl)-3'-dephospho-CoA; 2,3-Dihydroxyisovaleric acid; 2-dehydropantoate; 4'-phosphopantetheine; 4'-Phosphopantothenoylcysteine; 5,10-Methylene-THF; Adenine; Adenosine diphosphate; Adenosine monophosphate; Adenosine triphosphate; Aspartate; Carbon dioxide; Coenzyme A; Cytidine monophosphate; Cytidine triphosphate; D-4'-Phosphopantothenate; Dephospho-CoA; Hydrogen Ion; L-Aspartic acid; L-Cysteine; NADP; NADPH; Pantothenic acid; Pyrophosphate; Tetrahydrofolic acid; Water; α-Ketoisovaleric acid; β-Alanine